Organism: Phaeoacremonium minimum UCRPA7. Proteins placed by automatic annotation (unreviewed entries).

Sub-pathway: D-ribose 5-phosphate from D-ribulose 5-phosphate (non-oxidative stage)
Step 1 of 1: ribose-5-phosphate isomerase (EC 5.3.1.6). Genes: UCRPA7_599 (R8BWY2)
  aldehydo-D-ribose 5-phosphate = D-ribulose 5-phosphate [RHEA:14657]

Sub-pathway: D-glyceraldehyde 3-phosphate and beta-D-fructose 6-phosphate from D-ribose 5-phosphate and D-xylulose 5-phosphate (non-oxidative stage)
Step 2 of 3: transaldolase (EC 2.2.1.2). Genes: UCRPA7_4915 (R8BK30)
  D-sedoheptulose 7-phosphate + D-glyceraldehyde 3-phosphate = D-erythrose 4-phosphate + beta-D-fructose 6-phosphate [RHEA:17053]

Sub-pathway: D-ribulose 5-phosphate from D-glucose 6-phosphate (oxidative stage)
Step 1 of 3: glucose-6-phosphate dehydrogenase (NADP(+)) (EC 1.1.1.49); glucose-6-phosphate dehydrogenase [NAD(P)(+)] (EC 1.1.1.363). Genes: UCRPA7_6511 (R8BF04)
  D-glucose 6-phosphate + NADP(+) = 6-phospho-D-glucono-1,5-lactone + NADPH + H(+) [RHEA:15841]
Step 2 of 3: 6-phosphogluconolactonase (EC 3.1.1.31). Genes: UCRPA7_327 (R8BXP0)
  6-phospho-D-glucono-1,5-lactone + H2O = 6-phospho-D-gluconate + H(+) [RHEA:12556]
Step 3 of 3: phosphogluconate dehydrogenase (NADP(+)-dependent, decarboxylating) (EC 1.1.1.44). Genes: UCRPA7_7674 (R8BC53)
  6-phospho-D-gluconate + NADP(+) = D-ribulose 5-phosphate + CO2 + NADPH [RHEA:10116]

Sub-pathway: D-xylulose 5-phosphate from D-ribulose 5-phosphate (non-oxidative stage)
Step 1 of 1: ribulose-phosphate 3-epimerase (EC 5.1.3.1). Genes: UCRPA7_6720 (R8BEN9)
  D-ribulose 5-phosphate = D-xylulose 5-phosphate [RHEA:13677]

Pathway: pentose phosphate pathway (carbohydrate degradation) in Phaeoacremonium minimum UCRPA7.
